Araha.21147s0001 targets
Arabidopsis halleri, PlantRegMap

Method: promoter scan with the factor's binding motif, no further support

Genes with the motif in their promoter (214):
Araha.3093s0031, Araha.4168s0020, Araha.15521s0020, Araha.39649s0005, Araha.23986s0001, Araha.12445s0002, Araha.3398s0006, Araha.56520s0001, Araha.3147s0006, Araha.12673s0001, Araha.0859s0002, Araha.3124s0003, Araha.7942s0006, Araha.63587s0001, Araha.12420s0001, Araha.13407s0001, Araha.32749s0001, Araha.29289s0005, Araha.3642s0004, Araha.28820s0003, Araha.4753s0002, Araha.10535s0001, Araha.48675s0002, Araha.10976s0004, Araha.8378s0003,
Araha.4056s0011, Araha.0439s0006, Araha.32009s0001, Araha.21191s0003, Araha.0792s0007, Araha.33322s0007, Araha.15917s0002, Araha.19807s0002, Araha.7904s0016, Araha.1403s0001, Araha.5006s0020, Araha.13664s0001, Araha.2258s0002, Araha.33992s0003, Araha.3093s0030, Araha.0525s0009, Araha.24867s0018, Araha.26578s0002, Araha.17470s0007, Araha.2637s0014, Araha.22114s0001, Araha.2389s0027, Araha.17871s0001, Araha.0358s0004, Araha.26847s0002,
Araha.3093s0011, Araha.1149s0001, Araha.17461s0007, Araha.9087s0013, Araha.6366s0003, Araha.3147s0007, Araha.1612s0003, Araha.12605s0012, Araha.45874s0001, Araha.13126s0004, Araha.4881s0006, Araha.7188s0001, Araha.50049s0001, Araha.3842s0003, Araha.0643s0001, Araha.28802s0002, Araha.28901s0002, Araha.13672s0010, Araha.15917s0003, Araha.9637s0001, Araha.0971s0004, Araha.15719s0002, Araha.10007s0011, Araha.0354s0002, Araha.9128s0002,
Araha.13094s0002, Araha.35304s0001, Araha.7406s0005, Araha.27482s0002, Araha.7837s0002, Araha.32801s0001, Araha.4260s0001, Araha.24227s0004, Araha.14871s0002, Araha.31673s0014, Araha.3093s0012, Araha.2716s0010, Araha.9924s0001, Araha.18623s0001, Araha.5092s0009, Araha.24154s0001, Araha.0407s0002, Araha.5675s0006, Araha.35580s0012, Araha.1407s0046, Araha.18696s0003, Araha.24369s0002, Araha.12053s0004, Araha.17510s0004, Araha.0396s0001,
Araha.26347s0003, Araha.1445s0002, Araha.67487s0001, Araha.33992s0002, Araha.4309s0003, Araha.15719s0003, Araha.0387s0001, Araha.3205s0015, Araha.56374s0002, Araha.52471s0002, Araha.4753s0003, Araha.2280s0007, Araha.59103s0002, Araha.16361s0003, Araha.2754s0001, Araha.10539s0004, Araha.27816s0001, Araha.27062s0001, Araha.6859s0004, Araha.5855s0002, Araha.37983s0002, Araha.0298s0003, Araha.14184s0001, Araha.1523s0001, Araha.52319s0001,
Araha.19901s0001, Araha.6547s0002, Araha.1984s0001, Araha.2699s0004, Araha.17825s0002, Araha.13516s0013, Araha.17508s0003, Araha.26539s0001, Araha.55562s0001, Araha.5006s0021, Araha.14813s0013, Araha.1435s0004, Araha.20560s0008, Araha.0501s0002, Araha.17851s0001, Araha.0358s0003, Araha.16799s0002, Araha.8335s0014, Araha.29902s0002, Araha.2511s0001, Araha.3199s0016, Araha.8335s0015, Araha.12291s0008, Araha.6915s0005, Araha.12085s0005,
Araha.3287s0015, Araha.12227s0004, Araha.2152s0039, Araha.46353s0001, Araha.49900s0001, Araha.12215s0012, Araha.33603s0001, Araha.7900s0004, Araha.3362s0022, Araha.24710s0003, Araha.7837s0004, Araha.13755s0006, Araha.28640s0001, Araha.1578s0019, Araha.28422s0002, Araha.6872s0009, Araha.18459s0017, Araha.19321s0008, Araha.7299s0003, Araha.13738s0002, Araha.4197s0008, Araha.30213s0004, Araha.3093s0024, Araha.1976s0006, Araha.13360s0008,
Araha.4056s0012, Araha.39155s0002, Araha.24127s0011, Araha.9570s0015, Araha.7299s0002, Araha.1819s0005, Araha.5366s0008, Araha.2349s0001, Araha.20565s0005, Araha.5843s0004, Araha.1612s0008, Araha.10452s0001, Araha.2306s0001, Araha.0783s0002, Araha.18444s0001, Araha.21478s0001, Araha.42531s0001, Araha.4531s0022, Araha.5749s0002, Araha.29758s0002, Araha.36352s0002, Araha.6872s0008, Araha.0656s0004, Araha.7805s0009, Araha.7955s0019,
Araha.24867s0016, Araha.17825s0001, Araha.40083s0001, Araha.9553s0002, Araha.38280s0001, Araha.0283s0003, Araha.1971s0013, Araha.3147s0003, Araha.38628s0003, Araha.14019s0001, Araha.4056s0025, Araha.56135s0001, Araha.18846s0003, Araha.4092s0013
